# Amino sugar and nucleotide sugar metabolism - Hymenobacter busanensis
KEGG pathway hbn00520
Organism: Hymenobacter busanensis (Prokaryotes > Bacteria > Bacteroidota > Hymenobacter)
The steps and any description are KEGG's general ones. This genome's genes are matched to them by orthology.
Only part of this genome's gene assignments is listed here.
Class: Metabolism > Glycan biosynthesis and metabolism

UDP-GlcA/GalA biosynthesis, UDP-Glc => UDP-GlcA => UDP-GalA (module M00999, complete in this genome):
Step 1: UDP-glucose => UDP-glucuronate. UDP-glucose + H2O + 2 NAD+ <=> UDP-glucuronate + 2 NADH + 2 H+ (R00286, EC 1.1.1.22). Catalysed by UDPglucose 6-dehydrogenase: GUY19_06670, GUY19_08980.
Step 2: UDP-glucuronate <=> UDP-D-galacturonate (R01385, EC 5.1.3.6). Catalysed by UDP-glucuronate 4-epimerase: GUY19_03365.

UDP-Galf biosynthesis, UDP-Glc => UDP-Galf (module M01004, complete in this genome):
Step 1: UDP-glucose <=> UDP-alpha-D-galactose (R00291, EC 5.1.3.2). Catalysed by UDP-glucose 4-epimerase: galE (GUY19_14735).
Step 2: UDP-alpha-D-galactose <=> UDP-alpha-D-galactofuranose (R00505, EC 5.4.99.9). Catalysed by UDP-galactopyranose mutase: glf (GUY19_17305).

UDP-MurNAc biosynthesis, Fru-6P => UDP-MurNAc (module M00995, partly present):
Step 1: D-Fructose 6-phosphate => D-Glucosamine 6-phosphate. L-Glutamine + D-Fructose 6-phosphate <=> L-Glutamate + D-Glucosamine 6-phosphate (R00768, EC 2.6.1.16). Catalysed by glutamine---fructose-6-phosphate transaminase (isomerizing): glmS (GUY19_14360).
Step 2: D-Glucosamine 6-phosphate <=> alpha-D-Glucosamine 1-phosphate. Reaction R02060.
Step 3: alpha-D-Glucosamine 1-phosphate => N-Acetyl-alpha-D-glucosamine 1-phosphate. Reaction R05332.
Step 4: N-Acetyl-alpha-D-glucosamine 1-phosphate => UDP-N-acetyl-alpha-D-glucosamine. Reaction R00416.
Step 5: UDP-N-acetyl-alpha-D-glucosamine => UDP-N-acetyl-3-(1-carboxyvinyl)-D-glucosamine. Phosphoenolpyruvate + UDP-N-acetyl-alpha-D-glucosamine <=> UDP-N-acetyl-3-(1-carboxyvinyl)-D-glucosamine + Orthophosphate (R00660, EC 2.5.1.7). Catalysed by UDP-N-acetylglucosamine 1-carboxyvinyltransferase: murA (GUY19_04925).
Step 6: UDP-N-acetyl-3-(1-carboxyvinyl)-D-glucosamine => UDP-N-acetylmuramate. UDP-N-acetylmuramate + NAD+ <=> UDP-N-acetyl-3-(1-carboxyvinyl)-D-glucosamine + NADH + H+ (R03191, EC 1.3.1.98). Catalysed by UDP-N-acetylmuramate dehydrogenase: murB (GUY19_02055). Alternatively: UDP-N-acetylmuramate + NADP+ <=> UDP-N-acetyl-3-(1-carboxyvinyl)-D-glucosamine + NADPH + H+ (R03192, EC 1.3.1.98). Catalysed by UDP-N-acetylmuramate dehydrogenase: murB.

Further reactions:
* alpha-D-Glucose 6-phosphate <=> D-Glucose 1-phosphate. D-Glucose 1-phosphate <=> alpha-D-Glucose 6-phosphate (R00959, EC 5.4.2.2). Catalysed by phosphoglucomutase: GUY19_00300.
* D-Mannose 6-phosphate <=> D-Mannose 1-phosphate (R01818, EC 5.4.2.8). Catalysed by phosphomannomutase: glmM (GUY19_15985).
* alpha-D-Galactose => alpha-D-Galactose 1-phosphate. ATP + alpha-D-Galactose <=> ADP + alpha-D-Galactose 1-phosphate (R01092, EC 2.7.1.6). Catalysed by galactokinase: galK (GUY19_12060).
* D-Glucosamine 6-phosphate => D-Fructose 6-phosphate. D-Glucosamine 6-phosphate + H2O <=> D-Fructose 6-phosphate + Ammonia (R00765, EC 3.5.99.6). Catalysed by glucosamine-6-phosphate deaminase: nagB (GUY19_19820).
* N-Acetyl-D-glucosamine 6-phosphate => D-Glucosamine 6-phosphate. N-Acetyl-D-glucosamine 6-phosphate + H2O <=> D-Glucosamine 6-phosphate + Acetate (R02059, EC 3.5.1.25). Catalysed by N-acetylglucosamine-6-phosphate deacetylase: nagA (GUY19_09370).
* Chitobiose => N-Acetyl-D-glucosamine. Chitobiose + H2O <=> 2 N-Acetyl-D-glucosamine (R00022, EC 3.2.1.52). Catalysed by beta-N-acetylhexosaminidase: GUY19_08745, GUY19_19845; hexosaminidase: GUY19_19355.
* N-Acetylmuramic acid 6-phosphate <=> N-Acetyl-D-glucosamine 6-phosphate. (R)-Lactate + N-Acetyl-D-glucosamine 6-phosphate <=> N-Acetylmuramic acid 6-phosphate + H2O (R08555, EC 4.2.1.126). Catalysed by N-acetylmuramic acid 6-phosphate etherase: murQ (GUY19_16035).
* D-Glucose 1-phosphate <=> CDP-glucose. CTP + D-Glucose 1-phosphate <=> Diphosphate + CDP-glucose (R00956, EC 2.7.7.33). Catalysed by glucose-1-phosphate cytidylyltransferase: rfbF (GUY19_06710).
* D-Glucose 1-phosphate => dTDP-glucose. dTTP + D-Glucose 1-phosphate <=> Diphosphate + dTDP-glucose (R02328, EC 2.7.7.24). Catalysed by glucose-1-phosphate thymidylyltransferase: GUY19_11065, rfbA (GUY19_14750), GUY19_15345.
* 1,4-beta-D-Xylan => D-Xylose. D-Xylose + 1,4-beta-D-Xylan <=> 1,4-beta-D-Xylan + H2O (R01433, EC 3.2.1.37). Catalysed by xylan 1,4-beta-xylosidase: GUY19_12065.
* UDP-L-arabinose <=> UDP-L-arabinofuranose (R09009, EC 5.4.99.9). Catalysed by UDP-galactopyranose mutase: glf.
* D-Fructose => D-Fructose 6-phosphate. ATP + D-Fructose <=> ADP + D-Fructose 6-phosphate (R00760, EC 2.7.1.4). Catalysed by fructokinase: GUY19_02170.

Modules complete in this genome:
* UDP-Gal biosynthesis, Gal => UDP-Gal (M00554)
* UDP-GlcA/GalA biosynthesis, UDP-Glc => UDP-GlcA => UDP-GalA (M00999)
* UDP-Galf biosynthesis, UDP-Glc => UDP-Galf (M01004)
